A KEGG organism pathway
Organism: Spiroplasma litorale (Prokaryotes > Bacteria > Mycoplasmatota > Spiroplasma)
Genes are placed on KEGG's reference pathway by orthology. The organism may not use every step.

Reaction sequence 1 (genes listed for only part of it)
1) CO2 + D-Ribulose 1,5-bisphosphate => 3-Phospho-D-glycerate. Reaction R00024. No gene is listed for this step.
2) 3-Phospho-D-glycerate => 3-Phospho-D-glyceroyl phosphate. ATP + 3-Phospho-D-glycerate <=> ADP + 3-Phospho-D-glyceroyl phosphate (R01512, EC 2.7.2.3). Catalysed by phosphoglycerate kinase: pgk (SLITO_v1c01670).
3) 3-Phospho-D-glyceroyl phosphate => D-Glyceraldehyde 3-phosphate. D-Glyceraldehyde 3-phosphate + Orthophosphate + NAD+ <=> 3-Phospho-D-glyceroyl phosphate + NADH + H+ (R01061, EC 1.2.1.12). Catalysed by glyceraldehyde 3-phosphate dehydrogenase (phosphorylating): gap (SLITO_v1c01660).
4) D-Glyceraldehyde 3-phosphate <=> Glycerone phosphate (R01015, EC 5.3.1.1). Catalysed by triosephosphate isomerase (TIM): tpiA (SLITO_v1c09380).
5) D-Glyceraldehyde 3-phosphate + Glycerone phosphate => D-Fructose 1,6-bisphosphate. D-Fructose 1,6-bisphosphate <=> Glycerone phosphate + D-Glyceraldehyde 3-phosphate (R01068, EC 4.1.2.13). Catalysed by fructose-bisphosphate aldolase, class II: fbaA (SLITO_v1c10680).
6) D-Fructose 1,6-bisphosphate => D-Fructose 6-phosphate. D-Fructose 1,6-bisphosphate + H2O <=> D-Fructose 6-phosphate + Orthophosphate (R00762, EC 3.1.3.11). Catalysed by fructose-1,6-bisphosphatase II: glpX (SLITO_v1c08410).
7) D-Fructose 6-phosphate + D-Glyceraldehyde 3-phosphate <=> D-Erythrose 4-phosphate + D-Xylulose 5-phosphate (R01067, EC 2.2.1.1). Catalysed by transketolase: tkt (SLITO_v1c04950).
8) D-Erythrose 4-phosphate + Glycerone phosphate => Sedoheptulose 1,7-bisphosphate. Sedoheptulose 1,7-bisphosphate <=> Glycerone phosphate + D-Erythrose 4-phosphate (R01829, EC 4.1.2.13). Catalysed by fructose-bisphosphate aldolase, class II: fbaA.
9) From the product of step 7: D-Erythrose 4-phosphate + D-Fructose 6-phosphate => Sedoheptulose 7-phosphate + D-Glyceraldehyde 3-phosphate. Reaction R08575. No gene is listed for this step.
10) From the product of step 8: Sedoheptulose 1,7-bisphosphate => Sedoheptulose 7-phosphate. Reaction R01845. No gene is listed for this step.
11) Sedoheptulose 7-phosphate + D-Glyceraldehyde 3-phosphate <=> D-Ribose 5-phosphate + D-Xylulose 5-phosphate (R01641, EC 2.2.1.1). Catalysed by transketolase: tkt.
12) D-Ribose 5-phosphate <=> D-Ribulose 5-phosphate (R01056, EC 5.3.1.6). Catalysed by ribose 5-phosphate isomerase B: rpiB (SLITO_v1c00410).
13) From the product of step 11: D-Xylulose 5-phosphate => D-Ribulose 5-phosphate. D-Ribulose 5-phosphate <=> D-Xylulose 5-phosphate (R01529, EC 5.1.3.1). Catalysed by ribulose-phosphate 3-epimerase: rpe (SLITO_v1c01830).
14) D-Ribulose 5-phosphate => D-Ribulose 1,5-bisphosphate. Reaction R01523. No gene is listed for this step.

The pathway described above: Carbon fixation in photosynthetic organisms - Spiroplasma litorale
KEGG pathway sll00710
Class: Metabolism > Energy metabolism
